A KEGG organism pathway
Organism: Asterias amurensis (Northern Pacific seastar) (Eukaryotes > Animals > other Deuterostomes > Echinoderms)
Derived from the reference map by orthology, which does not show that the pathway is active here.
Only part of this genome's gene assignments is listed here.

Reaction sequence 1
1) alpha-D-Glucose => alpha-D-Glucose 6-phosphate. ATP + alpha-D-Glucose <=> ADP + alpha-D-Glucose 6-phosphate (R01786, EC 2.7.1.1). Catalysed by hexokinase: 139940305.
2) alpha-D-Glucose 6-phosphate <=> D-Fructose 6-phosphate (R13199, EC 5.3.1.9). Catalysed by glucose-6-phosphate isomerase: 139935061.
3) D-Fructose 6-phosphate => D-Fructose 1,6-bisphosphate. ATP + D-Fructose 6-phosphate <=> ADP + D-Fructose 1,6-bisphosphate (R00756, EC 2.7.1.11). Catalysed by 6-phosphofructokinase 1: 139950192.
4) D-Fructose 1,6-bisphosphate <=> Glycerone phosphate + D-Glyceraldehyde 3-phosphate (R01068, EC 4.1.2.13). Catalysed by fructose-bisphosphate aldolase, class I: 139938068.
5) Glycerone phosphate <=> D-Glyceraldehyde 3-phosphate. D-Glyceraldehyde 3-phosphate <=> Glycerone phosphate (R01015, EC 5.3.1.1). Catalysed by triosephosphate isomerase (TIM): 139950371.
6) D-Glyceraldehyde 3-phosphate <=> 3-Phospho-D-glyceroyl phosphate. D-Glyceraldehyde 3-phosphate + Orthophosphate + NAD+ <=> 3-Phospho-D-glyceroyl phosphate + NADH + H+ (R01061, EC 1.2.1.12). Catalysed by glyceraldehyde 3-phosphate dehydrogenase (phosphorylating): 139950596.
7) 3-Phospho-D-glyceroyl phosphate <=> 3-Phospho-D-glycerate. ATP + 3-Phospho-D-glycerate <=> ADP + 3-Phospho-D-glyceroyl phosphate (R01512, EC 2.7.2.3). Catalysed by phosphoglycerate kinase: 139936666.
8) 3-Phospho-D-glycerate <=> 2-Phospho-D-glycerate. 2-Phospho-D-glycerate <=> 3-Phospho-D-glycerate (R01518, EC 5.4.2.12). Catalysed by 2,3-bisphosphoglycerate-independent phosphoglycerate mutase: 139940373.
9) 2-Phospho-D-glycerate <=> Phosphoenolpyruvate. 2-Phospho-D-glycerate <=> Phosphoenolpyruvate + H2O (R00658, EC 4.2.1.11). Catalysed by enolase 1/2/3: 139950565; enolase 4: 139940677.
10) Phosphoenolpyruvate => Pyruvate. ATP + Pyruvate <=> ADP + Phosphoenolpyruvate (R00200, EC 2.7.1.40). Catalysed by pyruvate kinase: 139937763.

Reaction sequence 2
1) Oxaloacetate => Phosphoenolpyruvate. GTP + Oxaloacetate <=> GDP + Phosphoenolpyruvate + CO2 (R00431, EC 4.1.1.32). Catalysed by phosphoenolpyruvate carboxykinase (GTP): 139934430. Alternatively: ITP + Oxaloacetate <=> IDP + Phosphoenolpyruvate + CO2 (R00726, EC 4.1.1.32). Catalysed by phosphoenolpyruvate carboxykinase (GTP): 139934430.
2) Phosphoenolpyruvate <=> 2-Phospho-D-glycerate. Reaction R00658 (139950565, 139940677), as in step 9 of reaction sequence 1.
3) 2-Phospho-D-glycerate <=> 3-Phospho-D-glycerate. Reaction R01518 (139940373), as in step 8 of reaction sequence 1.
4) 3-Phospho-D-glycerate <=> 3-Phospho-D-glyceroyl phosphate. Reaction R01512 (139936666), as in step 7 of reaction sequence 1.
5) 3-Phospho-D-glyceroyl phosphate <=> D-Glyceraldehyde 3-phosphate. Reaction R01061 (139950596), as in step 6 of reaction sequence 1.
6) D-Glyceraldehyde 3-phosphate <=> Glycerone phosphate. Reaction R01015 (139950371), as in step 5 of reaction sequence 1.
7) Glycerone phosphate + D-Glyceraldehyde 3-phosphate <=> D-Fructose 1,6-bisphosphate. Reaction R01068 (139938068), as in step 4 of reaction sequence 1.
8) D-Fructose 1,6-bisphosphate => D-Fructose 6-phosphate. D-Fructose 1,6-bisphosphate + H2O <=> D-Fructose 6-phosphate + Orthophosphate (R00762, EC 3.1.3.11). Catalysed by fructose-1,6-bisphosphatase I: 139941960.

Reaction sequence 3
1) Pyruvate + Thiamin diphosphate => 2-(alpha-Hydroxyethyl)thiamine diphosphate. Pyruvate + Thiamin diphosphate <=> 2-(alpha-Hydroxyethyl)thiamine diphosphate + CO2 (R00014, EC 1.2.4.1). Catalysed by pyruvate dehydrogenase E1 component subunit alpha: 139947487; pyruvate dehydrogenase E1 component subunit beta: 139933826.
2) 2-(alpha-Hydroxyethyl)thiamine diphosphate + Enzyme N6-(lipoyl)lysine <=> [Dihydrolipoyllysine-residue acetyltransferase] S-acetyldihydrolipoyllysine + Thiamin diphosphate (R03270, EC 1.2.4.1). Catalysed by pyruvate dehydrogenase E1 component subunit alpha: 139947487; pyruvate dehydrogenase E1 component subunit beta: 139933826.
3) [Dihydrolipoyllysine-residue acetyltransferase] S-acetyldihydrolipoyllysine <=> Acetyl-CoA + Enzyme N6-(dihydrolipoyl)lysine. Acetyl-CoA + Enzyme N6-(dihydrolipoyl)lysine <=> CoA + [Dihydrolipoyllysine-residue acetyltransferase] S-acetyldihydrolipoyllysine (R02569, EC 2.3.1.12). Catalysed by pyruvate dehydrogenase E2 component (dihydrolipoyllysine-residue acetyltransferase): 139949637.
- Alternative to steps 1-3: Pyruvate => Acetyl-CoA. Pyruvate + CoA + NAD+ <=> Acetyl-CoA + CO2 + NADH + H+ (R00209, EC 1.2.1.104). Catalysed by pyruvate dehydrogenase E1 component subunit alpha: 139947487; pyruvate dehydrogenase E1 component subunit beta: 139933826; dihydrolipoyl dehydrogenase: 139951567; pyruvate dehydrogenase E2 component (dihydrolipoyllysine-residue acetyltransferase): 139949637.
4) Enzyme N6-(dihydrolipoyl)lysine <=> Enzyme N6-(lipoyl)lysine. Enzyme N6-(dihydrolipoyl)lysine + NAD+ <=> Enzyme N6-(lipoyl)lysine + NADH + H+ (R07618, EC 1.8.1.4). Catalysed by dihydrolipoyl dehydrogenase: 139951567.

Further reactions
- alpha-D-Glucose <=> beta-D-Glucose (R01602, EC 5.1.3.3). Catalysed by aldose 1-epimerase: 139934655.
- beta-D-Glucose => beta-D-Glucose 6-phosphate. ATP + beta-D-Glucose <=> ADP + beta-D-Glucose 6-phosphate (R01600, EC 2.7.1.1). Catalysed by hexokinase: 139940305.
- alpha-D-Glucose 6-phosphate => alpha-D-Glucose. alpha-D-Glucose 6-phosphate + H2O <=> alpha-D-Glucose + Orthophosphate (R01788, EC 3.1.3.9). Catalysed by glucose-6-phosphatase: 139937545.
- alpha-D-Glucose 6-phosphate <=> beta-D-Glucose 6-phosphate (R02739, EC 5.1.3.15, 5.3.1.9). Catalysed by glucose-6-phosphate 1-epimerase: 139941557; glucose-6-phosphate isomerase: 139935061.
- alpha-D-Glucose 6-phosphate <=> beta-D-Fructose 6-phosphate (R02740, EC 5.3.1.9). Catalysed by glucose-6-phosphate isomerase: 139935061.
- 2,3-Bisphospho-D-glycerate => 2-Phospho-D-glycerate. 2,3-Bisphospho-D-glycerate + H2O <=> 2-Phospho-D-glycerate + Orthophosphate (R09532, EC 3.1.3.80). Catalysed by multiple inositol-polyphosphate phosphatase / 2,3-bisphosphoglycerate 3-phosphatase: 139952979, 139953008.
- Acetaldehyde <=> Acetate. Acetaldehyde + NAD+ + H2O <=> Acetate + NADH + H+ (R00710, EC 1.2.1.3). Catalysed by aldehyde dehydrogenase (NAD+): 139941353, 139941585; aldehyde dehydrogenase family 9 member A1: 139948431; aldehyde dehydrogenase family 7 member A1: 139942021.
- Acetaldehyde <=> Acetate. Acetaldehyde + NADP+ + H2O <=> Acetate + NADPH + H+ (R00711, EC 1.2.1.5). Catalysed by aldehyde dehydrogenase (NAD(P)+): 139943262.
- (S)-Lactate <=> Pyruvate. (S)-Lactate + NAD+ <=> Pyruvate + NADH + H+ (R00703, EC 1.1.1.27). Catalysed by L-lactate dehydrogenase: 139943874.
- Ethanol <=> Acetaldehyde. Ethanol + NAD+ <=> Acetaldehyde + NADH + H+ (R00754, EC 1.1.1.1). Catalysed by S-(hydroxymethyl)glutathione dehydrogenase / alcohol dehydrogenase: 139952984.
- D-Glucose 1-phosphate <=> alpha-D-Glucose 6-phosphate (R00959, EC 5.4.2.2). Catalysed by phosphoglucomutase: 139945854; phosphoglucomutase / phosphopentomutase: 139935647.

The pathway described above: Glycolysis / Gluconeogenesis - Asterias amurensis (Northern Pacific seastar)
KEGG pathway aamu00010
Class: Metabolism > Carbohydrate metabolism

Modules complete in this genome
- Glycolysis, core module involving three-carbon compounds (M00002)
- Gluconeogenesis, oxaloacetate => fructose-6P (M00003)
- Glycolysis (Embden-Meyerhof pathway), glucose => pyruvate (M00001)
- Pyruvate oxidation, pyruvate => acetyl-CoA (M00307)
